Adenosylcobalamin biosynthesis in Carnobacterium maltaromaticum LMA28

Class: Cofactor biosynthesis. Proteins placed by automatic annotation (unreviewed entries).

Sub-pathway: adenosylcobalamin from cob(II)yrinate a,c-diamide
Step 2 of 7: corrinoid adenosyltransferase (EC 2.5.1.17). Genes: yvqK (BN424_430, K8E239)
  2 cob(II)yrinate a,c diamide + reduced [electron-transfer flavoprotein] + 2 ATP = 2 adenosylcob(III)yrinate a,c-diamide + 2 triphosphate + oxidized [electron-transfer flavoprotein] + 3 H(+) [RHEA:11528]
  2 cob(II)alamin + reduced [electron-transfer flavoprotein] + 2 ATP = 2 adenosylcob(III)alamin + 2 triphosphate + oxidized [electron-transfer flavoprotein] + 3 H(+) [RHEA:28671]
